RNA degradation - Vigna umbellata (ricebean)
KEGG pathway vum03018
Organism: Vigna umbellata (ricebean) (Eukaryotes > Plants > Eudicots > Pea family)
Projected from a reference pathway through KEGG orthologs, so not all of it need apply to this organism.
Only part of this genome's gene assignments is listed here.
Class: Genetic Information Processing > Folding, sorting and degradation

Genes:
* 124820241: ATP-dependent 6-phosphofructokinase 7-like [K00850; EC 2.7.1.11]
* PFK2 (124820878): ATP-dependent 6-phosphofructokinase 2 [K00850; EC 2.7.1.11]
* 124830951: ATP-dependent 6-phosphofructokinase 3-like [K00850; EC 2.7.1.11]
* PFK1 (124832667): ATP-dependent 6-phosphofructokinase 3-like [K00850; EC 2.7.1.11]
* 124841984: ATP-dependent 6-phosphofructokinase 6-like [K00850; EC 2.7.1.11]
* 124844333: ATP-dependent 6-phosphofructokinase 4, chloroplastic-like isoform X1 [K00850; EC 2.7.1.11]
* 124845858: ATP-dependent 6-phosphofructokinase 5, chloroplastic [K00850; EC 2.7.1.11]
* RIF10 (124820291): polyribonucleotide nucleotidyltransferase 1, chloroplastic [K00962; EC 2.7.7.8]
* 124823626: polyribonucleotide nucleotidyltransferase 2, mitochondrial [K00962; EC 2.7.7.8]
* AHG2 (124824909): poly(A)-specific ribonuclease PARN isoform X1 [K01148; EC 3.1.13.4]
* 124844097: poly(A)-specific ribonuclease PARN-like [K01148; EC 3.1.13.4]
* ENOC (124820855): cytosolic enolase 3-like [K01689; EC 4.2.1.11]
* 124821722: cytosolic enolase 3-like isoform X1 [K01689; EC 4.2.1.11]
* 124825293: LOW QUALITY PROTEIN: enolase-like [K01689; EC 4.2.1.11]
* 124838112: enolase [K01689; EC 4.2.1.11]
* ENO1 (124847855): enolase 1, chloroplastic [K01689; EC 4.2.1.11]
* 124839039: terminal nucleotidyltransferase 4A [K03514; EC 2.7.7.19]
* 124840481: probable ATP-dependent DNA helicase RecQ [K03654; EC 5.6.2.4]
* 124841340: exosome complex component RRP45 [K03678]
* RRP4 (124832625): exosome complex component RRP4 [K03679]
* 124824868: ruBisCO large subunit-binding protein subunit beta, chloroplastic [K04077; EC 5.6.1.7]
* 124844571: chaperonin CPN60-2, mitochondrial [K04077; EC 5.6.1.7]
* 124845468: chaperonin CPN60-2, mitochondrial-like [K04077; EC 5.6.1.7]
* HSP60-3A (124846840): chaperonin CPN60-like 2, mitochondrial [K04077; EC 5.6.1.7]
* 124840928: exosome complex component CSL4 [K07573]
* 124830799: uncharacterized protein LOC124830799 isoform X1 [K10643; EC 2.3.2.27]
* 124838302: uncharacterized protein LOC124838302 isoform X1 [K10643; EC 2.3.2.27]
* 124843880: CCR4-NOT transcription complex subunit 3-like [K12580]
* 124845969: general negative regulator of transcription subunit 3 isoform X1 [K12580]
* EMB2763 (124848887): exosome complex exonuclease DIS3/RRP44 [K12585; EC 3.1.13.-]
* RRP41L (124820563): exosome complex component MTR3 [K12587]
* 124835175: exosome complex component RRP42 [K12589]
* 124830854: exosome complex component RRP46 [K12590]
* 124831240: exosome complex exonuclease RRP6 [K12591; EC 3.1.13.-]
* LOC124825181 (124825181): M-phase phosphoprotein 6, animal type [K12593]
* MTR4 (124845603): DExH-box ATP-dependent RNA helicase DExH9 isoform X1 [K12598; EC 5.6.2.6]
* HEN2 (124846936): DExH-box ATP-dependent RNA helicase DExH10 [K12598; EC 5.6.2.6]
* 124828257: DExH-box ATP-dependent RNA helicase DExH11 [K12599; EC 5.6.2.6]
* 124833274: superkiller protein 3 [K12600]
* VIP3 (124823554): WD repeat-containing protein 61 [K12602]
* 124821662: carbon catabolite repressor protein 4 homolog 4 isoform X1 [K12603; EC 3.1.13.4]
* 124835802: carbon catabolite repressor protein 4 homolog 1 [K12603; EC 3.1.13.4]
* LOC124824617 (124824617): CCR4-NOT transcription complex subunit 1 [K12604]
* 124838076: CCR4-NOT transcription complex subunit 9-like [K12606]
* 124837597: CCR4-NOT transcription complex subunit 10 [K12607]
* 124819441: ABC transporter I family member 19 isoform X1 [K12608]
* 124826344: ABC transporter I family member 20 [K12608]
* 124827742: DEAD-box ATP-dependent RNA helicase 8-like [K12614; EC 5.6.2.7]
* 124827745: LOW QUALITY PROTEIN: DEAD-box ATP-dependent RNA helicase 6-like [K12614; EC 5.6.2.7]
* 124831724: DEAD-box ATP-dependent RNA helicase 8-like [K12614; EC 5.6.2.7]
* 124829394: enhancer of mRNA-decapping protein 4-like [K12616]
* 124836932: protein PAT1 homolog isoform X1 [K12617]
* 124834807: 5'-3' exoribonuclease 3-like isoform X1 [K12619; EC 3.1.13.-]
* 124834369: U6 snRNA-associated Sm-like protein LSm1 [K12620]
* LSM2 (124827114): U6 snRNA-associated Sm-like protein LSm2 [K12621]
* 124842838: U6 snRNA-associated Sm-like protein LSm3 [K12622]
* SAD1 (124834747): U6 snRNA-associated Sm-like protein LSm5 [K12624]
* 124820072: U6 snRNA-associated Sm-like protein LSm6 [K12625]
* EMB2816 (124829366): U6 snRNA-associated Sm-like protein LSm7 [K12626]
* 124819820: DExH-box ATP-dependent RNA helicase DExH1-like [K14442; EC 5.6.2.6]
* ABO6 (124822275): DExH-box ATP-dependent RNA helicase DExH3-like [K14442; EC 5.6.2.6]
* 124832006: DExH-box ATP-dependent RNA helicase DExH3 [K14442; EC 5.6.2.6]
* 124834697: DExH-box ATP-dependent RNA helicase DExH5, mitochondrial-like isoform X1 [K14442; EC 5.6.2.6]
* 124836224: DExH-box ATP-dependent RNA helicase DExH1-like isoform X1 [K14442; EC 5.6.2.6]
* 124847378: DExH-box ATP-dependent RNA helicase DExH6-like [K14442; EC 5.6.2.6]
* 124847657: DExH-box ATP-dependent RNA helicase DExH6-like [K14442; EC 5.6.2.6]
* 124847658: DExH-box ATP-dependent RNA helicase DExH6-like [K14442; EC 5.6.2.6]
